Pathway: Glycosaminoglycan biosynthesis - keratan sulfate - Nematostella vectensis (starlet sea anemone)
KEGG pathway nve00533
Organism: Nematostella vectensis (starlet sea anemone) (Eukaryotes > Animals > other Eumetazoa > Cnidarians)
Genes are placed on KEGG's reference pathway by orthology. The organism may not use every step.
Class: Metabolism > Glycan biosynthesis and metabolism

Keratan sulfate (KS) is a glycosaminoglycan with the basic disaccharide unit of N-acetyllactosamine, Gal(b1-4)GlcNAc(b1-3), with sulfate esters at C-6 of GlcNAc and Gal residues. There are two types of KS distinguished by the protein linkage: type I for N-linked via the N-glycan core structure and type II for O-linked via the O-glycan core 2 structure.

Genes:
- 5515595: alpha-(1,6)-fucosyltransferase [K00717; EC 2.4.1.68]
- 5506879: carbohydrate sulfotransferase 1 [K01022; EC 2.8.2.21]
- 5513039: carbohydrate sulfotransferase 3 [K01022; EC 2.8.2.21]
- 5516795: carbohydrate sulfotransferase 1 [K01022; EC 2.8.2.21]
- 5518785: carbohydrate sulfotransferase 6 [K01022; EC 2.8.2.21]
